Pentose phosphate pathway - Natrinema longum
KEGG pathway hlo00030
Organism: Natrinema longum (Prokaryotes > Archaea > Methanobacteriota > Natrinema)
Genes are placed on KEGG's reference pathway by orthology. The organism may not use every step.
Class: Metabolism > Carbohydrate metabolism

Semi-phosphorylative Entner-Doudoroff pathway, gluconate => glycerate-3P (module M00308, complete in this genome)
(1) D-Gluconic acid => 2-Dehydro-3-deoxy-D-gluconate. D-Gluconic acid <=> 2-Dehydro-3-deoxy-D-gluconate + H2O (R01538, EC 4.2.1.140). Catalysed by gluconate/galactonate dehydratase: J0X27_05005.
(2) 2-Dehydro-3-deoxy-D-gluconate => 2-Dehydro-3-deoxy-6-phospho-D-gluconate. ATP + 2-Dehydro-3-deoxy-D-gluconate <=> ADP + 2-Dehydro-3-deoxy-6-phospho-D-gluconate (R01541, EC 2.7.1.178). Catalysed by 2-dehydro-3-deoxyglucono/galactono-kinase: J0X27_13790.
(3) 2-Dehydro-3-deoxy-6-phospho-D-gluconate <=> D-Glyceraldehyde 3-phosphate + Pyruvate (R05605, EC 4.1.2.14, 4.1.2.55). Catalysed by 2-dehydro-3-deoxy-phosphogluconate/2-dehydro-3-deoxy-6-phosphogalactonate aldolase: J0X27_04995.
(4) D-Glyceraldehyde 3-phosphate => 3-Phospho-D-glyceroyl phosphate. D-Glyceraldehyde 3-phosphate + Orthophosphate + NAD+ <=> 3-Phospho-D-glyceroyl phosphate + NADH + H+ (R01061, EC 1.2.1.59). Catalysed by glyceraldehyde-3-phosphate dehydrogenase (NAD(P)+) (phosphorylating): J0X27_07560. Alternatively: D-Glyceraldehyde 3-phosphate + Orthophosphate + NADP+ <=> 3-Phospho-D-glyceroyl phosphate + NADPH + H+ (R01063, EC 1.2.1.59). Catalysed by glyceraldehyde-3-phosphate dehydrogenase (NAD(P)+) (phosphorylating): J0X27_07560.
(5) 3-Phospho-D-glyceroyl phosphate => 3-Phospho-D-glycerate. ATP + 3-Phospho-D-glycerate <=> ADP + 3-Phospho-D-glyceroyl phosphate (R01512, EC 2.7.2.3). Catalysed by phosphoglycerate kinase: pgk (J0X27_02170).

Semi-phosphorylative Entner-Doudoroff pathway, gluconate/galactonate => glycerate-3P (module M00633, partly present)
(1) D-Gluconic acid => 2-Dehydro-3-deoxy-D-gluconate. Reaction R01538 (J0X27_05005), as in step 1 of module M00308.
(2) 2-Dehydro-3-deoxy-D-gluconate => 2-Dehydro-3-deoxy-6-phospho-D-gluconate. Reaction R01541 (J0X27_13790), as in step 2 of module M00308.
(3) 2-Dehydro-3-deoxy-6-phospho-D-gluconate <=> D-Glyceraldehyde 3-phosphate + Pyruvate. Reaction R05605 (J0X27_04995), as in step 3 of module M00308.
(4) New starting compound: D-Galactonate => 2-Dehydro-3-deoxy-D-galactonate. D-Galactonate <=> 2-Dehydro-3-deoxy-D-galactonate + H2O (R03033, EC 4.2.1.140). Catalysed by gluconate/galactonate dehydratase: J0X27_05005.
(5) 2-Dehydro-3-deoxy-D-galactonate => 2-Dehydro-3-deoxy-6-phospho-D-galactonate. Reaction R03387. No gene is listed for this step.
(6) 2-Dehydro-3-deoxy-6-phospho-D-galactonate => D-Glyceraldehyde 3-phosphate. 2-Dehydro-3-deoxy-6-phospho-D-galactonate <=> Pyruvate + D-Glyceraldehyde 3-phosphate (R01064, EC 4.1.2.55). Catalysed by 2-dehydro-3-deoxy-phosphogluconate/2-dehydro-3-deoxy-6-phosphogalactonate aldolase: J0X27_04995.
(7) D-Glyceraldehyde 3-phosphate => 3-Phospho-D-glycerate. D-Glyceraldehyde 3-phosphate + NADP+ + H2O <=> 3-Phospho-D-glycerate + NADPH + H+ (R01058, EC 1.2.1.90). Catalysed by glyceraldehyde-3-phosphate dehydrogenase [NAD(P)+]: J0X27_15795. Alternatively: D-Glyceraldehyde 3-phosphate + NAD+ + H2O <=> 3-Phospho-D-glycerate + NADH + H+ (R10860, EC 1.2.1.90). Catalysed by glyceraldehyde-3-phosphate dehydrogenase [NAD(P)+]: J0X27_15795.

Pentose phosphate pathway, oxidative phase, glucose-6P => ribulose-5P (module M00006, partly present)
(1) beta-D-Glucose 6-phosphate => D-Glucono-1,5-lactone 6-phosphate. beta-D-Glucose 6-phosphate + NAD+ <=> D-Glucono-1,5-lactone 6-phosphate + NADH + H+ (R10907, EC 1.1.1.388). Catalysed by NAD+ dependent glucose-6-phosphate dehydrogenase: J0X27_16360.
(2) D-Glucono-1,5-lactone 6-phosphate => 6-Phospho-D-gluconate. Reaction R02035. No gene is listed for this step.
(3) 6-Phospho-D-gluconate => D-Ribulose 5-phosphate. 6-Phospho-D-gluconate + NADP+ <=> D-Ribulose 5-phosphate + CO2 + NADPH + H+ (R01528, EC 1.1.1.44). Catalysed by 6-phosphogluconate dehydrogenase: gnd (J0X27_11960). Alternatively: 6-Phospho-D-gluconate + NAD+ <=> D-Ribulose 5-phosphate + CO2 + NADH + H+ (R10221, EC 1.1.1.343). Catalysed by 6-phosphogluconate dehydrogenase: gnd.

Further reactions
- D-Ribulose 5-phosphate <=> D-Ribose 5-phosphate. D-Ribose 5-phosphate <=> D-Ribulose 5-phosphate (R01056, EC 5.3.1.6). Catalysed by ribose 5-phosphate isomerase A: rpiA (J0X27_09170).
- D-Fructose 6-phosphate <=> alpha-D-Glucose 6-phosphate. alpha-D-Glucose 6-phosphate <=> D-Fructose 6-phosphate (R13199, EC 5.3.1.9). Catalysed by glucose-6-phosphate isomerase: J0X27_06725.
- alpha-D-Glucose 6-phosphate <=> beta-D-Glucose 6-phosphate (R02739, EC 5.3.1.9). Catalysed by glucose-6-phosphate isomerase: J0X27_06725.
- D-Fructose 1,6-bisphosphate <=> D-Glyceraldehyde 3-phosphate. D-Fructose 1,6-bisphosphate <=> Glycerone phosphate + D-Glyceraldehyde 3-phosphate (R01068, EC 4.1.2.13). Catalysed by fructose-bisphosphate aldolase, class I: J0X27_16485; fructose-bisphosphate aldolase / 2-amino-3,7-dideoxy-D-threo-hept-6-ulosonate synthase: J0X27_10770.
- D-Ribose 5-phosphate <=> 5-Phospho-alpha-D-ribose 1-diphosphate. ATP + D-Ribose 5-phosphate <=> AMP + 5-Phospho-alpha-D-ribose 1-diphosphate (R01049, EC 2.7.6.1). Catalysed by ribose-phosphate pyrophosphokinase: J0X27_09555.
- D-Glyceraldehyde => D-Glycerate. D-Glyceraldehyde + H2O + Oxidized ferredoxin <=> D-Glycerate + H+ + Reduced ferredoxin (R08571, EC 1.2.7.5). Catalysed by aldehyde:ferredoxin oxidoreductase: J0X27_01110, J0X27_07500, J0X27_08405.
- D-Fructose 1,6-bisphosphate => D-Fructose 6-phosphate. D-Fructose 1,6-bisphosphate + H2O <=> D-Fructose 6-phosphate + Orthophosphate (R00762, EC 3.1.3.11). Catalysed by fructose-1,6-bisphosphatase I: J0X27_16480.
- alpha-D-Glucose 6-phosphate <=> beta-D-Fructose 6-phosphate (R02740, EC 5.3.1.9). Catalysed by glucose-6-phosphate isomerase: J0X27_06725.
- D-Glycerate => 2-Phospho-D-glycerate. D-Glycerate + ATP <=> 2-Phospho-D-glycerate + ADP (R08572, EC 2.7.1.165). Catalysed by glycerate 2-kinase: J0X27_07320.
- D-Glucose => D-Glucono-1,5-lactone. D-Glucose + Quinone <=> D-Glucono-1,5-lactone + Hydroquinone (R00305, EC 1.1.5.9). Catalysed by glucose dehydrogenase: J0X27_12990.
- alpha-D-Ribose 1-phosphate <=> D-Ribose 5-phosphate (R01057, EC 5.4.2.2, 5.4.2.7). Catalysed by phosphomannomutase / phosphoglucomutase: glmM (J0X27_09565); phosphopentomutase: J0X27_01855.
- 2-Deoxy-D-ribose 1-phosphate <=> 2-Deoxy-D-ribose 5-phosphate (R02749, EC 5.4.2.7). Catalysed by phosphopentomutase: J0X27_01855.
- 2-Deoxy-D-ribose 5-phosphate <=> D-Glyceraldehyde 3-phosphate. 2-Deoxy-D-ribose 5-phosphate <=> D-Glyceraldehyde 3-phosphate + Acetaldehyde (R01066, EC 4.1.2.4). Catalysed by deoxyribose-phosphate aldolase: deoC (J0X27_12260).
- D-Ribose 1,5-bisphosphate <=> D-Ribulose 1,5-bisphosphate (R10555, EC 5.3.1.29). Catalysed by ribose 1,5-bisphosphate isomerase: J0X27_12180.
- alpha-D-Ribose 1-phosphate => D-Ribose 1,5-bisphosphate. alpha-D-Ribose 1-phosphate + ATP <=> D-Ribose 1,5-bisphosphate + ADP (R13089, EC 2.7.1.239). Catalysed by alpha-D-ribose-1-phosphate 5-kinase (ATP): J0X27_12270.

Other genes on the map
- J0X27_02975: glucose 1-dehydrogenase [K22969; EC 1.1.1.47]
- J0X27_09030: glucose 1-dehydrogenase [K22969; EC 1.1.1.47]

Modules complete in this genome
- PRPP biosynthesis, ribose-5P => PRPP (M00005)
- Semi-phosphorylative Entner-Doudoroff pathway, gluconate => glycerate-3P (M00308)
